G beta:gamma signalling through CDC42

Organism: Canis familiaris
Source: Reactome R-CFA-8964616

Inferred computationally, by protein orthology, from the curated human pathway; names of forms and residue numbers follow that pathway's proteins.

Part of: G-protein beta:gamma signalling

References, PMID: 12887923

Steps in order:

Step 1. PAK1 binds ARHGEF6
PAK1 + ARHGEF6 -> Active PAK1:ARHGEF6
Location: cytosol
Where:
  Active PAK1:ARHGEF6 = complex of PAK1, ARHGEF6
References, PMID: 12887923
Leads to: step 2

Step 2. PAK1:ARHGEF6 complex binds G-protein beta-gamma complex
Active PAK1:ARHGEF6 [cytosol] + G-protein beta-gamma complex [plasma membrane] -> G-protein beta-gamma complex:Active PAK1:ARHGEF6 [plasma membrane]
Where:
  G-protein beta-gamma complex = complex of G-protein gamma subunit, GNB
  G-protein gamma subunit = any of GNG2, GNG3, GNG4, A0A8I3RYN2, GNG8, GNGT2, LOC119877015, GNG11, GNG13, GNGT1
  GNB = any of GNB1, GNB2, GNB3, GNB4, GNB5
  G-protein beta-gamma complex:Active PAK1:ARHGEF6 = complex of Active PAK1:ARHGEF6, G-protein beta-gamma complex
References, PMID: 12887923
Follows, from another pathway: Dissociation of the P2Y purinoceptor 12:Gi complex (in ADP signalling through P2Y purinoceptor 12); Dissociation of the P2Y purinoceptor 1:Gq complex (in ADP signalling through P2Y purinoceptor 1); Thrombin-activated PARs:Gq (active) dissociate (in Thrombin signalling through proteinase activated receptors (PARs)); Thrombin-activated PARs:G12/13 (active) dissociate (in Thrombin signalling through proteinase activated receptors (PARs)); The Ligand:GPCR:Gi complex dissociates (in G alpha (i) signalling events); The Ligand:GPCR:Gz complex dissociates (in G alpha (z) signalling events); The Ligand:GPCR:Gq complex dissociates (in G alpha (q) signalling events); The Ligand:GPCR:G12/13 complex dissociates (in G alpha (12/13) signalling events); G-protein subunits dissociate from WNT:FZD complex (in Ca2+ pathway)
Leads to: step 3

Step 3. CDC42 binds GNB/GNG:PAK1:ARHGEF6 complex
G-protein beta-gamma complex:Active PAK1:ARHGEF6 + CDC42 -> G-protein beta-gamma complex:PAK1:ARHGEF6:CDC42
Location: plasma membrane
Where:
  G-protein beta-gamma complex:PAK1:ARHGEF6:CDC42 = complex of G-protein beta-gamma complex:Active PAK1:ARHGEF6, CDC42
References, PMID: 12887923
Leads to: step 4

Step 4. CDC42 in GNB/GNG:PAK1:ARHGEF6:CDC42 is activated
G-protein beta-gamma complex:PAK1:ARHGEF6:CDC42 -> G-protein beta-gamma complex:Active PAK1:ARHGEF6:Active CDC42
Location: plasma membrane
Catalysed by: G-protein beta-gamma complex:PAK1:ARHGEF6:CDC42, guanyl-nucleotide exchange factor activity (active unit: ARHGEF6)
Where:
  G-protein beta-gamma complex:Active PAK1:ARHGEF6:Active CDC42 = complex of CDC42:GTP, G-protein beta-gamma complex:Active PAK1:ARHGEF6
  CDC42:GTP = complex of GTP, CDC42
References, PMID: 12887923
Leads to: step 5

Step 5. PAK1 in GNB/GNG:PAK1:ARHGEF6:Active CDC42 is activated
G-protein beta-gamma complex:Active PAK1:ARHGEF6:Active CDC42 -> G-protein beta-gamma complex:Active PAK1:ARHGEF6:Active CDC42
Location: plasma membrane
References, PMID: 12887923
Leads to: step 6

Step 6. Active PAK1 and Active CDC42 dissociates from GNB/GNG:PAK1:ARHGEF6:CDC42 complex
G-protein beta-gamma complex:Active PAK1:ARHGEF6:Active CDC42 [plasma membrane] -> PAK1 [cytosol] + CDC42:GTP [plasma membrane] + G-protein beta-gamma complex [plasma membrane] + ARHGEF6 [cytosol]
References, PMID: 12887923

Participating genes (18): A0A8I3RYN2, ARHGEF6, CDC42, GNB1, GNB2, GNB3, GNB4, GNB5, GNG11, GNG13, GNG2, GNG3, GNG4, GNG8, GNGT1, GNGT2, LOC119877015, PAK1